One subsystem of KBase model GCF_000327485.1, a genome-scale metabolic model of Methanoregula formicica SMSP: 32 reactions and 24 genes.
The model file names no subsystems; reactions are grouped by the subsystem or pathway that their identifiers have in BiGG, VMH, KEGG or MetaCyc, so a group may be only a fragment of its pathway.

1. Adenine aminohydrolase, EC 3.5.4.2
   H2O + H+ + Adenine => NH3 + HYXN  (cytosol)
   Genes: ade
   KEGG R01244

2. 1-(5-Phospho-D-ribosyl)-5-amino-4-imidazolecarboxylate carboxy-lyase, EC 4.1.1.21
   H+ + 5'-Phosphoribosyl-4-carboxy-5-aminoimidazole => CO2 + AIR  (cytosol)
   Genes: METFOR_RS00585 or METFOR_RS00585
   KEGG R04209

3. 2-(Formamido)-N1-(5-phosphoribosyl)acetamidine cyclo-ligase (ADP-forming), EC 6.3.3.1
   ATP + 5'-Phosphoribosylformylglycinamidine <=> ADP + Phosphate + H+ + AIR  (cytosol)
   Genes: purM
   KEGG R04208

4. 2'-Deoxyguanosine 5'-triphosphate:oxydized-thioredoxin 2'-oxidoreductase, EC 1.17.4.2
   GTP + trdrd => H2O + dGTP + trdox  (cytosol)
   Genes: nrdD and nrdD
   KEGG R02020

5. dGTP triphosphohydrolase, EC 3.1.5.1
   H2O + dGTP <=> Deoxyguanosine + Triphosphate  (cytosol)
   Genes: METFOR_RS04875
   KEGG R01856

6. ATP:dGDP phosphotransferase, EC 2.7.4.6
   ATP + dGDP <=> ADP + dGTP  (cytosol)
   Genes: ndk
   KEGG R01857

7. rxn04457
   5-Hydroxy-2-oxo-4-ureido-2,5-dihydro-1H-imidazole-5-carboxylate => CO2 + (R)-Allantoin  (cytosol)
   KEGG R06605

8. AMP:diphosphate phospho-D-ribosyltransferase, EC 2.4.2.7, 2.4.2.8
   PRPP + Adenine => PPi + AMP + H+  (cytosol)
   Genes: hpt
   KEGG R00190

9. 5-phosphoribosylamine:diphosphate phospho-alpha-D-ribosyltransferase (glutamate-amidating), EC 2.4.2.14
   H2O + L-Glutamine + PRPP => PPi + L-Glutamate + H+ + 5-Phosphoribosylamine  (cytosol)
   Genes: purF
   KEGG R01072

10. 5-Phospho-D-ribosylamine:glycine ligase (ADP-forming), EC 6.3.4.13
   ATP + Glycine + 5-Phosphoribosylamine => ADP + Phosphate + H+ + GAR  (cytosol)
   Genes: purD
   KEGG R04144

11. 10-Formyltetrahydrofolate:5'-phosphoribosylglycinamide formyltransferase, EC 2.1.2.2
   10-Formyltetrahydrofolate + GAR <=> H+ + Tetrahydrofolate + N-Formyl-GAR  (cytosol)
   Genes: purN
   KEGG R04325

12. 10-Formyltetrahydrofolate:5'-phosphoribosyl-5-amino-4-imidazolecarboxamide formyltransferase, EC 2.1.2.3
   10-Formyltetrahydrofolate + AICAR <=> Tetrahydrofolate + FAICAR  (cytosol)
   Genes: purH
   KEGG R04560

13. IMP 1,2-hydrolase (decyclizing), EC 2.1.2.3, 3.5.4.10
   H2O + IMP <=> FAICAR  (cytosol)
   Genes: purH
   KEGG R01127

14. 5'-Phosphoribosylformylglycinamide:L-glutamine amido-ligase (ADP-forming), EC 6.3.5.3
   H2O + ATP + L-Glutamine + N-Formyl-GAR => ADP + Phosphate + L-Glutamate + H+ + 5'-Phosphoribosylformylglycinamidine  (cytosol)
   Genes: METFOR_RS13720 and METFOR_RS13725
   KEGG R04463

15. ATP:GDP phosphotransferase, EC 2.7.4.6
   ATP + GDP <=> ADP + GTP  (cytosol)
   Genes: ndk
   KEGG R00330

16. 1-(5-Phosphoribosyl)-5-amino-4-carboxyimidazole:L-aspartate ligase (ADP-forming), EC 6.3.2.6
   ATP + L-Aspartate + 5'-Phosphoribosyl-4-carboxy-5-aminoimidazole => ADP + Phosphate + H+ + SAICAR  (cytosol)
   Genes: purC
   KEGG R04591

17. 1-(5'-Phosphoribosyl)-5-amino-4-(N-succinocarboxamide)-imidazole AMP-lyase, EC 4.3.2.2
   SAICAR <=> H+ + Fumarate + AICAR  (cytosol)
   Genes: purB
   KEGG R04559

18. N6-(1,2-dicarboxyethyl)AMP AMP-lyase (fumarate-forming), EC 4.3.2.2
   Adenylosuccinate <=> AMP + Fumarate  (cytosol)
   Genes: purB
   KEGG R01083

19. ATP:IDP phosphotransferase, EC 2.7.4.6
   ATP + IDP <=> ADP + ITP  (cytosol)
   Genes: ndk
   KEGG R00722

20. ADPribose ribophosphohydrolase, EC 3.6.1.-, 3.6.1.13, 3.6.1.21
   H2O + ADPribose => AMP + 2 H+ + ribose-5-phosphate  (cytosol)
   Genes: METFOR_RS13845
   KEGG R01054_C00117xC03736

21. ATP:sulfate adenylyltransferase, EC 2.7.7.4
   ATP + Sulfate <=> PPi + APS  (cytosol)
   Genes: cysD or cysN
   KEGG R00529

22. ATP:adenylylsulfate 3'-phosphotransferase, EC 2.7.1.25
   ATP + APS <=> ADP + 3-phosphoadenylylsulfate + H+  (cytosol)
   Genes: cysC
   KEGG R00509

23. ATP:guanosine 5'-phosphotransferase, EC 2.7.1.73
   ATP + Guanosine <=> ADP + H+ + GMP  (cytosol)
   Genes: METFOR_RS11795
   KEGG R01228

24. ATP:GMP phosphotransferase, EC 2.7.4.8
   ATP + H+ + GMP => ADP + GDP  (cytosol)
   KEGG R00332

25. ATP diphosphate-lyase (cyclizing; 3',5'-cyclic-AMP-forming), EC 4.6.1.1
   ATP => PPi + H+ + cAMP  (cytosol)
   Genes: (METFOR_RS14255 and cyaB) or (METFOR_RS14255 and cyaB)
   KEGG R00089

26. ATP:inosine 5'-phosphotransferase, EC 2.7.1.73
   ATP + Inosine <=> ADP + H+ + IMP  (cytosol)
   Genes: METFOR_RS11795
   KEGG R01131

27. IMP:L-aspartate ligase (GDP-forming), EC 6.3.4.4
   GTP + L-Aspartate + IMP => Phosphate + GDP + 2 H+ + Adenylosuccinate  (cytosol)
   Genes: METFOR_RS00885
   KEGG R01135

28. IMP:NAD+ oxidoreductase, EC 1.1.1.205
   H2O + NAD + IMP <=> NADH + H+ + XMP  (cytosol)
   Genes: guaB
   KEGG R01130

29. inosine-5'-phosphate:NADP+ oxidoreductase (aminating), EC 1.6.6.8, 1.7.1.7
   NADP + NH3 + IMP => NADPH + 2 H+ + GMP  (cytosol)
   KEGG R01134

30. 2'-Deoxyadenosine 5'-triphosphate:oxydized-thioredoxin 2'-oxidoreductase, EC 1.17.4.2
   ATP + trdrd => H2O + dATP + trdox  (cytosol)
   Genes: nrdD and nrdD
   KEGG R02014

31. ATP:dADP phosphotransferase, EC 2.7.4.6
   ATP + dADP <=> ADP + dATP  (cytosol)
   Genes: ndk
   KEGG R01137

32. ATP:AMP phosphotransferase, EC 2.7.4.3
   ATP + AMP + H+ => 2 ADP  (cytosol)
   KEGG R00127

Subsystem: Purine metabolism